A KEGG organism pathway
Organism: Agromyces aureus (Prokaryotes > Bacteria > Actinomycetota > Agromyces)
The steps and any description are KEGG's general ones. This genome's genes are matched to them by orthology.

Reactions
- 3-Cyano-L-alanine => gamma-Glutamyl-beta-cyanoalanine. 3-Cyano-L-alanine + L-Glutamate <=> gamma-Glutamyl-beta-cyanoalanine + H2O (R03970, EC 2.3.2.2). Catalysed by gamma-glutamyltranspeptidase / glutathione hydrolase: ATC03_18470.
- 3-Aminopropiononitrile => gamma-Glutamyl-beta-aminopropiononitrile. 3-Aminopropiononitrile + L-Glutamate <=> gamma-Glutamyl-beta-aminopropiononitrile + H2O (R03971, EC 2.3.2.2). Catalysed by gamma-glutamyltranspeptidase / glutathione hydrolase: ATC03_18470.
- Dhurrin => (S)-4-Hydroxymandelonitrile. Dhurrin + H2O <=> (S)-4-Hydroxymandelonitrile + beta-D-Glucose (R10035, EC 3.2.1.21). Catalysed by beta-glucosidase: ATC03_00340, ATC03_01080, ATC03_05185, ATC03_05190, ATC03_10825, ATC03_11050, ATC03_18970; beta-glucosidase: ATC03_01295, ATC03_02550, ATC03_08385, ATC03_09840, ATC03_11125.
- Glycine <=> L-Serine. 5,10-Methylenetetrahydrofolate + Glycine + H2O <=> Tetrahydrofolate + L-Serine (R00945, EC 2.1.2.1). Catalysed by glycine hydroxymethyltransferase: ATC03_06035.
- Prunasin => Mandelonitrile. Prunasin + H2O <=> Mandelonitrile + D-Glucose (R02558, EC 3.2.1.21). Catalysed by beta-glucosidase: ATC03_00340, ATC03_01080, ATC03_05185, ATC03_05190, ATC03_10825, ATC03_11050, ATC03_18970; beta-glucosidase: ATC03_01295, ATC03_02550, ATC03_08385, ATC03_09840, ATC03_11125.
- Amygdalin => Prunasin. Prunasin + D-Glucose <=> Amygdalin + H2O (R02985, EC 3.2.1.21). Catalysed by beta-glucosidase: ATC03_00340, ATC03_01080, ATC03_05185, ATC03_05190, ATC03_10825, ATC03_11050, ATC03_18970; beta-glucosidase: ATC03_01295, ATC03_02550, ATC03_08385, ATC03_09840, ATC03_11125.
- Lotaustralin => (2R)-2-Hydroxy-2-methylbutanenitrile. Lotaustralin + H2O <=> (2R)-2-Hydroxy-2-methylbutanenitrile + beta-D-Glucose (R10039, EC 3.2.1.21). Catalysed by beta-glucosidase: ATC03_00340, ATC03_01080, ATC03_05185, ATC03_05190, ATC03_10825, ATC03_11050, ATC03_18970; beta-glucosidase: ATC03_01295, ATC03_02550, ATC03_08385, ATC03_09840, ATC03_11125.
- Linamarin => Acetone cyanohydrin. Linamarin + H2O <=> Acetone cyanohydrin + beta-D-Glucose (R10040, EC 3.2.1.21). Catalysed by beta-glucosidase: ATC03_00340, ATC03_01080, ATC03_05185, ATC03_05190, ATC03_10825, ATC03_11050, ATC03_18970; beta-glucosidase: ATC03_01295, ATC03_02550, ATC03_08385, ATC03_09840, ATC03_11125.

This pathway is Cyanoamino acid metabolism - Agromyces aureus.
KEGG pathway agy00460
Class: Metabolism > Metabolism of other amino acids
